Aminosugar metabolism in Enterobacter roggenkampii 35734
Subsystem of AGORA2 Enterobacter roggenkampii 35734, a genome-scale metabolic model of Enterobacter roggenkampii 35734, version 2.01. It holds 12 reactions and 11 genes.

1. Hexosaminidase (AHEXASE3), EC 3.2.1.52
   N,N-diacetylchitobiose + H2O <=> 2 N-acetyl-D-glucosamine  (cytosol)
   Genes: LI67_RS03425

2. N-acetylmannosamine 6-phosphate epimerase (AMANAPEr), EC 5.1.3.9
   N-acetyl-D-mannosamine 6-phosphate(2-) <=> N-acetyl-D-glucosamine 6-phosphate(2-)  (cytosol)
   Genes: LI67_RS18960

3. N-Acetylglucosamine-6-Phosphate Deacetylase (AGDC), EC 3.5.1.25
   N-acetyl-D-glucosamine 6-phosphate(2-) + H2O => Acetate + D-Glucosamine 6-phosphate  (cytosol)
   Genes: LI67_RS07050

4. Glucosamine-6-Phosphate Deaminase (G6PDA), EC 3.5.99.6
   D-Glucosamine 6-phosphate + H2O => D-Fructose 6-phosphate + Ammonium  (cytosol)
   Genes: LI67_RS07055

5. Glutamine-Fructose-6-Phosphate Transaminase (GF6PTA), EC 2.6.1.16
   D-Fructose 6-phosphate + L-glutamine => D-Glucosamine 6-phosphate + L-glutamate  (cytosol)
   Genes: LI67_RS24425

6. UDP-N-Acetylglucosamine Diphosphorylase (UAGDP), EC 2.7.7.23
   N-Acetyl-D-glucosamine 1-phosphate + H+ + UTP => Diphosphate + UDP-N-acetyl-alpha-D-glucosamine(2-)  (cytosol)
   Genes: LI67_RS24420 and LI67_RS24420

7. UDP-N-acetylglucosamine 2-epimerase (UAG2E), EC 5.1.3.14
   UDP-N-acetyl-alpha-D-glucosamine(2-) <=> UDP-N-acetyl-D-mannosamine  (cytosol)
   Genes: LI67_RS23435

8. UDP-N-acetyl-D-mannosamine oxidoreductase (UACMAMO), EC 1.1.1.336
   H2O + 2 NAD+ + UDP-N-acetyl-D-mannosamine => 3 H+ + 2 NADH + UDP-N-acetyl-D-mannosaminouronate  (cytosol)
   Genes: LI67_RS23430

9. UDP-N-acetyl-D-glucosamine 2-epimerase (Hydrolysis) (UAG2EMA), EC 3.2.1.183, 5.1.3.14, 5.1.3.7
   H2O + UDP-N-acetyl-alpha-D-glucosamine(2-) <=> N-acetyl-D-mannosamine + H+ + UDP  (cytosol)
   Genes: LI67_RS23435

10. UDP-N-Acetylglucosamine 4-Epimerase (UAG4E), EC 5.1.3.7
   UDP-N-acetyl-alpha-D-glucosamine(2-) <=> UDP-N-acetyl-D-galactosamine(2-)  (cytosol)
   Genes: LI67_RS07370 or LI67_RS07370

11. UDP-N-acetylglucosamine acyltransferase (UAGAAT), EC 2.3.1.129
   (R)-3-Hydroxytetradecanoyl-[acyl-carrier protein] + UDP-N-acetyl-alpha-D-glucosamine(2-) <=> acyl carrier protein + UDP-3-O-(3-hydroxytetradecanoyl)-N-acetylglucosamine  (cytosol)
   Genes: LI67_RS04970

12. UDP-N-acetylglucosamine 1-carboxyvinyltransferase (EC 2.5.1.7) (UAGCVT_r)
   Phosphoenolpyruvate + UDP-N-acetyl-alpha-D-glucosamine(2-) <=> phosphate + UDP-N-acetyl-3-O-(1-carboxyvinyl)-D-glucosamine  (cytosol)
   Genes: LI67_RS21295